Gene list: KEGG_ENOYL-COA_HYDRATASE/3-HYDROXYACYL-COA_DEHYDROGENASE
Species: Populus trichocarpa
Database: PlantGSEA
Description: enoyl-CoA hydratase/3-hydroxyacyl-CoA dehydrogenase

Genes (3):
- Potri.010G011900
- Potri.018G082900
- Potri.008G220400
